Organism: Burkholderia reimsis. Proteins placed by automatic annotation (unreviewed entries).

Member: mannonate dehydratase (EC 4.2.1.8). Genes: uxuA (DPV79_26255, A0A365QPU8)
  D-mannonate = 2-dehydro-3-deoxy-D-gluconate + H2O [RHEA:20097]

Pathway: pentose and glucuronate interconversion (carbohydrate metabolism) in Burkholderia reimsis.
